Pathway: mTOR signaling pathway - Sinocyclocheilus grahami (golden-line barbel)
KEGG pathway sgh04150
Organism: Sinocyclocheilus grahami (golden-line barbel) (Eukaryotes > Animals > Fishes > Cypriniformes)
Projected from a reference pathway through KEGG orthologs, so not all of it need apply to this organism.
Class: Environmental Information Processing > Signal transduction

The mammalian (mechanistic) target of rapamycin (mTOR) is a highly conserved serine/threonine protein kinase, which exists in two complexes termed mTOR complex 1 (mTORC1) and 2 (mTORC2). mTORC1 contains mTOR, Raptor, PRAS40, Deptor, mLST8, Tel2 and Tti1. mTORC1 is activated by the presence of growth factors, amino acids, energy status, stress and oxygen levels to regulate several biological processes, including lipid metabolism, autophagy, protein synthesis and ribosome biogenesis. On the other hand, mTORC2, which consists of mTOR, mSin1, Rictor, Protor, Deptor, mLST8, Tel2 and Tti1, responds to growth factors and controls cytoskeletal organization, metabolism and survival.

Interactions and regulation (reference wiring, genes placed by orthology):
* L-Leucine inhibits sesn2/107578469 [SESN2].
* sesn2/107578469 [SESN2] inhibits wdr24 group (wdr24, wdr59, sec13, 107562731 [SEC13]).
* wdr24 group inhibits nprl2/107555510 [DEPDC5]/107596811 [NPRL3].
* nprl2/107555510 [DEPDC5]/107596811 [NPRL3] inhibits rraga/107564202 [RRAGA_B].
* rraga/107564202 [RRAGA_B] binds rragcb group (rragcb, rragca, 107559665 [RRAGC_D], 107564985 [RRAGC_D], 107583676 [RRAGC_D], 107597129 [RRAGC_D]).
* L-Arginine inhibits castor1.
* castor1 inhibits wdr24 group.
* AMP activates prkaa2 group (prkaa2, 107587403 [PRKAA], 107597029 [PRKAA], 107597807 [PRKAA]).
* prkaa2 group activates the complex of 107595695 [TSC1]/107594329 [TSC2]/107598529 [TSC2] + tbc1d7 by phosphorylation.
* prkaa2 group inhibits 107564227 [MTOR]/107594963 [MTOR] by phosphorylation.
* The complex of 107595695 [TSC1]/107594329 [TSC2]/107598529 [TSC2] + tbc1d7 inhibits rheb group (rheb, rhebl1, 107554375 [RHEB], 107569465 [RHEB]).
* rheb group activates 107564227 [MTOR]/107594963 [MTOR].
* 107564227 [MTOR]/107594963 [MTOR] binds mlst8, telo2, rptor/107553319 [RAPTOR] and tti1.
* 107564227 [MTOR]/107594963 [MTOR] activates 107554539 [CLIP1]/107567280 [CLIP1], 107563712 [GRB10]/107601668 [GRB10], lpin2 group (lpin2, lpin1b, 107554876 [LPIN], 107556641 [LPIN], 107582339 [LPIN], 107590921 [LPIN], 107594822 [LPIN]) and rps6kb1a group (rps6kb1a, 107576702 [RPS6KB], 107582630 [RPS6KB], 107597508 [RPS6KB]) by phosphorylation.
* 107564227 [MTOR]/107594963 [MTOR] inhibits ulk1a group (ulk1a, ulk2, 107548792 [ULK1], 107566016 [ULK1], 107595678 [ULK1], 107597580 [ULK2]) and 107589258 [EIF4EBP1]/107591688 [EIF4EBP1] by phosphorylation.
* telo2 binds tti1.
* rps6kb1a group activates 107568040 [EIF4B] by phosphorylation.
* The complex of stk11 + strada group (strada, stradb, 107583037 [STRADA], 107557144 [STRADB]) + 107560755 [CAB39] activates prkaa2 group by phosphorylation.
* slc38a9/107566906 [SLC38A9] activates lamtor1 group (lamtor1, lamtor3, lamtor4, lamtor5, 107558854 [LAMTOR1], 107592135 [LAMTOR2], 107592476 [LAMTOR2], 107556903 [LAMTOR3], 107557308 [LAMTOR4]).
* lamtor1 group activates the complex of rraga/107564202 [RRAGA_B] + rragcb group.
* The complex of rraga/107564202 [RRAGA_B] + rragcb group activates 107564227 [MTOR]/107594963 [MTOR].
* atp6v1aa group (atp6v1aa, atp6v1b2a, atp6v1c2, atp6v1c1a, atp6v1e1a, atp6v1e1b, atp6v1f, atp6v1g1, atp6v1h, 107584963 [ATPeV1A], 107591235 [ATPeV1A], 107592296 [ATPeV1A], 107561397 [ATPeV1B], 107577335 [ATPeV1B], 107583641 [ATPeV1B], 107556386 [ATPeV1C], 107565194 [ATPeV1C], 107565754 [ATPeV1C], 107589777 [ATPeV1C], 107559096 [ATPeV1D], 107568214 [ATPeV1D], 107575294 [ATPeV1E], 107579815 [ATPeV1E], 107579889 [ATPeV1E], 107557307 [ATPeV1F], 107585890 [ATPeV1H]) activates lamtor1 group.
* 107551558 [FNIP2] activates the complex of rraga/107564202 [RRAGA_B] + rragcb group.
* 107548167 [SKP2]/107551629 [SKP2] inhibits rraga/107564202 [RRAGA_B] by ubiquitination.
* rnf152/107584540 [RNF152] inhibits rraga/107564202 [RRAGA_B] by ubiquitination.
* wnt2 group (wnt2, wnt3a, wnt4b, wnt7bb, wnt7ba, wnt7ab, wnt8b, wnt9a, wnt11f2, 107563635 [WNT1], 107570486 [WNT1], 107549309 [WNT2], 107562779 [WNT2], 107569802 [WNT2], 107583858 [WNT2], 107556586 [WNT3], 107558010 [WNT3], 107584390 [WNT3], 107565731 [WNT4], 107582399 [WNT4], 107587793 [WNT4], 107553896 [WNT5], 107572035 [WNT5], 107580320 [WNT5], 107560470 [WNT6], 107562106 [WNT6], 107566314 [WNT6], 107566782 [WNT6], 107556172 [WNT7], 107558594 [WNT7], 107564804 [WNT7], 107581407 [WNT7], 107591249 [WNT7], 107568687 [WNT8], 107568688 [WNT8], 107585301 [WNT8], 107602558 [WNT8], 107602559 [WNT8], 107558013 [WNT9], 107590369 [WNT9], 107601233 [WNT9], 107560469 [WNT10], 107562105 [WNT10], 107563634 [WNT10], 107570475 [WNT10], 107577355 [WNT11], 107589704 [WNT11], 107596154 [WNT11], 107565671 [WNT16], 107592255 [WNT16]) activates the complex of fzd7b group (fzd7b, fzd7a, fzd2, fzd8b, fzd6, 107565291 [FZD1_7], 107584796 [FZD1_7], 107593015 [FZD1_7], 107601959 [FZD1_7], 107564008 [FZD2], 107553488 [FZD3], 107586633 [FZD3], 107589599 [FZD3], 107599066 [FZD3], 107551868 [FZD4], 107600811 [FZD4], 107551950 [FZD5_8], 107557558 [FZD5_8], 107588041 [FZD5_8], 107598163 [FZD5_8], 107555113 [FZD9_10], 107557825 [FZD9_10], 107557826 [FZD9_10], 107563503 [FZD9_10], 107572577 [FZD9_10], 107574912 [FZD9_10], 107600608 [FZD9_10]) + lrp6 group (lrp6, lrp5, 107569942 [LRP5_6], 107583136 [LRP5_6], 107583137 [LRP5_6]).
* The complex of fzd7b group + lrp6 group activates dvl1b group (dvl1b, dvl1a, dvl3a, 107559372 [DVL], 107575491 [DVL], 107586546 [DVL], 107595298 [DVL], 107597062 [DVL], 107602099 [DVL]).
* dvl1b group inhibits gsk3ba/107551994 [GSK3B]/107569048 [GSK3B].
* gsk3ba/107551994 [GSK3B]/107569048 [GSK3B] activates the complex of 107595695 [TSC1]/107594329 [TSC2]/107598529 [TSC2] + tbc1d7 by phosphorylation.
* 107597453 [TNF] activates tnfrsf1a group (tnfrsf1a, 107565829 [TNFRSF1A], 107593391 [TNFRSF1A], 107596732 [TNFRSF1A]).
* tnfrsf1a group activates ikbkb.
* ikbkb inhibits the complex of 107595695 [TSC1]/107594329 [TSC2]/107598529 [TSC2] + tbc1d7 by phosphorylation.
* fzd7b group binds lrp6 group.
* ddit4/107595162 [DDIT4] activates the complex of 107595695 [TSC1]/107594329 [TSC2]/107598529 [TSC2] + tbc1d7.
* 107554078 [DEPTOR] group (107554078 [DEPTOR], 107563252 [DEPTOR], 107581528 [DEPTOR], 107596624 [DEPTOR]) inhibits 107564227 [MTOR]/107594963 [MTOR].
* ptena group (ptena, ptenb, 107553508 [PTEN], 107594163 [PTEN]) inhibits Phosphatidylinositol-3,4,5-trisphosphate by phosphorylation.
* Phosphatidylinositol-3,4,5-trisphosphate activates pdpk1b/pdpk1a/107579591 [PDPK1].
* pdpk1b/pdpk1a/107579591 [PDPK1] activates akt2 group (akt2, akt1, akt2l, akt3, akt3b, 107550532 [AKT], 107565462 [AKT], 107572728 [AKT], 107572734 [AKT], 107585271 [AKT], 107598536 [AKT]) by phosphorylation.
* akt2 group activates chuk/107559325 [IKBKA].
* akt2 group inhibits akt1s1/107564011 [AKT1S1]/107577586 [AKT1S1] and the complex of 107595695 [TSC1]/107594329 [TSC2]/107598529 [TSC2] + tbc1d7 by phosphorylation.
* akt1s1/107564011 [AKT1S1]/107577586 [AKT1S1] inhibits rptor/107553319 [RAPTOR] and 107564227 [MTOR]/107594963 [MTOR].
* chuk/107559325 [IKBKA] activates 107564227 [MTOR]/107594963 [MTOR] by phosphorylation.
* 107564227 [MTOR]/107594963 [MTOR] activates rhoac group (rhoac, 107549297 [RHOA], 107556503 [RHOA], 107562777 [RHOA], 107569805 [RHOA], 107571578 [RHOA], 107579050 [RHOA], 107591763 [RHOA], 107591788 [RHOA], 107599000 [RHOA], 107603137 [RHOA]), prkcab group (prkcab, prkcaa, prkcb, prkcg, 107569462 [PRKCA], 107571174 [PRKCA], 107590404 [PRKCB], 107590741 [PRKCB], 107601253 [PRKCB], 107598407 [PRKCG]) and sgk1 group (sgk1, 107549055 [SGK1], 107578381 [SGK1], 107578731 [SGK1], 107595908 [SGK1]) by phosphorylation.
* igf1 group (igf1, ins, 107590124 [IGF1], 107598996 [IGF1], 107554113 [INS], 107561280 [INS], 107599231 [INS], 107600181 [INS]) activates igf1rb group (igf1rb, insra, 107583745 [IGF1R], 107596941 [IGF1R], 107558844 [INSR], 107586934 [INSR], 107593049 [INSR]).
* igf1rb group activates grb2a group (grb2a, 107573530 [GRB2], 107583254 [GRB2], 107602286 [GRB2]).
* grb2a group activates 107553213 [SOS] group (107553213 [SOS], 107562482 [SOS], 107571995 [SOS], 107602966 [SOS]).
* 107553213 [SOS] group activates 107558311 [HRAS] group (107558311 [HRAS], 107562835 [HRAS], 107596435 [HRAS], 107600445 [HRAS], 107549277 [KRAS], 107560753 [KRAS], 107567516 [KRAS], 107595236 [KRAS], 107566814 [NRAS], 107598969 [NRAS]).
* 107558311 [HRAS] group activates braf group (braf, raf1a, raf1b, 107560707 [BRAF], 107571214 [RAF1]).
* braf group activates map2k2a group (map2k2a, 107583767 [MAP2K1], 107596971 [MAP2K1], 107552672 [MAP2K2], 107575785 [MAP2K2], 107596877 [MAP2K2]) by phosphorylation.
* map2k2a group activates 107567791 [ERK] group (107567791 [ERK], 107590568 [ERK], 107599134 [ERK], 107599610 [ERK]) by phosphorylation.
* 107567791 [ERK] group activates rps6ka2 group (rps6ka2, rps6ka3b, rps6ka1, 107564200 [RPS6KA], 107566059 [RPS6KA], 107572332 [RPS6KA], 107575734 [RPS6KA], 107582584 [RPS6KA], 107592284 [RPS6KA], 107599949 [RPS6KA]) by phosphorylation.
* 107567791 [ERK] group inhibits the complex of 107595695 [TSC1]/107594329 [TSC2]/107598529 [TSC2] + tbc1d7 by phosphorylation.
* rps6ka2 group inhibits the complex of 107595695 [TSC1]/107594329 [TSC2]/107598529 [TSC2] + tbc1d7 by phosphorylation.
* 107563712 [GRB10]/107601668 [GRB10] inhibits igf1rb group.
* pik3cb group (pik3cb, pik3ca, pik3cd, pik3r3a, pik3r3b, pik3r1, 107551780 [PIK3CA_B_D], 107571432 [PIK3CA_B_D], 107571564 [PIK3CA_B_D], 107598784 [PIK3CA_B_D], 107550618 [PIK3R1_2_3], 107556985 [PIK3R1_2_3], 107586063 [PIK3R1_2_3], 107600587 [PIK3R1_2_3]) activates Phosphatidylinositol-3,4,5-trisphosphate.
* pik3cb group activates 107564227 [MTOR]/107594963 [MTOR] by phosphorylation.

Genes:
* 107549309: protein Wnt-2b-like [K00182]
* 107562779: protein Wnt-2b-A [K00182]
* 107569802: protein Wnt-2b-A-like [K00182]
* 107583858: protein Wnt-2-like [K00182]
* wnt2 (107596948): protein Wnt-2 [K00182]
* 107556586: proto-oncogene Wnt-3-like [K00312]
* 107558010: protein Wnt-3a-like [K00312]
* 107584390: proto-oncogene Wnt-3 [K00312]
* wnt3a (107593875): protein Wnt-3a [K00312]
* wnt4b (107552850): protein Wnt-4-like [K00408]
* 107565731: protein Wnt-4a [K00408]
* 107582399: protein Wnt-4a-like [K00408]
* 107587793: protein Wnt-4-like [K00408]
* 107553896: protein Wnt-5a-like [K00444]
* 107572035: protein Wnt-5b-like [K00444]
* 107580320: protein Wnt-5b [K00444]
* 107560470: protein Wnt-6-like [K00445]
* 107562106: protein Wnt-6-like [K00445]
* 107566314: protein Wnt-6-like [K00445]
* 107566782: protein Wnt-6-like [K00445]
* wnt7bb (107549584): protein Wnt-7b-like [K00572]
* wnt7ba (107553875): protein Wnt-7b [K00572]
* wnt7ab (107555800): protein Wnt-7a-like [K00572]
* 107556172: protein Wnt-7a-like [K00572]
* 107558594: protein Wnt-7b isoform X1 [K00572]
* 107564804: protein Wnt-7a-like [K00572]
* 107581407: protein Wnt-7a-like [K00572]
* 107591249: protein Wnt-7b-like isoform X1 [K00572]
* 107568687: protein Wnt-8a-like isoform X1 [K00714]
* 107568688: protein Wnt-8a-like [K00714]
* 107585301: protein Wnt-8b-like [K00714]
* wnt8b (107588635): protein Wnt-8b [K00714]
* 107602558: protein Wnt-8a [K00714]
* 107602559: protein Wnt-8a-like [K00714]
* 107551780: phosphatidylinositol 4,5-bisphosphate 3-kinase catalytic subunit alpha isoform-like [K00922; EC 2.7.1.153]
* pik3cb (107567258): phosphatidylinositol 4,5-bisphosphate 3-kinase catalytic subunit beta isoform-like isoform X1 [K00922; EC 2.7.1.153]
* 107571432: phosphatidylinositol 4,5-bisphosphate 3-kinase catalytic subunit alpha isoform-like [K00922; EC 2.7.1.153]
* 107571564: phosphatidylinositol 4,5-bisphosphate 3-kinase catalytic subunit delta isoform-like [K00922; EC 2.7.1.153]
* pik3ca (107574159): phosphatidylinositol 4,5-bisphosphate 3-kinase catalytic subunit alpha isoform [K00922; EC 2.7.1.153]
* pik3cd (107586517): phosphatidylinositol 4,5-bisphosphate 3-kinase catalytic subunit delta isoform [K00922; EC 2.7.1.153]
* 107598784: phosphatidylinositol 4,5-bisphosphate 3-kinase catalytic subunit beta isoform-like isoform X1 [K00922; EC 2.7.1.153]
* 107558013: protein Wnt-9a-like [K01064]
* 107590369: protein Wnt-9b-like [K01064]
* wnt9a (107593876): protein Wnt-9a [K01064]
* 107601233: protein Wnt-9b-like [K01064]
* 107553508: phosphatidylinositol 3,4,5-trisphosphate 3-phosphatase and dual-specificity protein phosphatase PTEN-like isoform X1 [K01110; EC 3.1.3.16, 3.1.3.48, 3.1.3.67]
* ptena (107583549): phosphatidylinositol 3,4,5-trisphosphate 3-phosphatase and dual-specificity protein phosphatase PTEN-like isoform X1 [K01110; EC 3.1.3.16, 3.1.3.48, 3.1.3.67]
* ptenb (107584135): phosphatidylinositol 3,4,5-trisphosphate 3-phosphatase and dual-specificity protein phosphatase PTEN isoform X1 [K01110; EC 3.1.3.16, 3.1.3.48, 3.1.3.67]
* 107594163: phosphatidylinositol 3,4,5-trisphosphate 3-phosphatase and dual-specificity protein phosphatase PTEN-like isoform X1 [K01110; EC 3.1.3.16, 3.1.3.48, 3.1.3.67]
* 107560469: protein Wnt-10a [K01357]
* 107562105: protein Wnt-10a-like [K01357]
* 107563634: protein Wnt-10b [K01357]
* 107570475: protein Wnt-10b-like [K01357]
* wnt11f2 (107548453): protein Wnt-11 [K01384]
* 107577355: protein Wnt-11-like [K01384]
* 107589704: protein Wnt-11-like isoform X1 [K01384]
* 107596154: protein Wnt-11-like [K01384]
* 107565671: protein Wnt-16-like [K01558]
* 107592255: protein Wnt-16-like [K01558]
* atp6v1h (107556597): V-type proton ATPase subunit H isoform X1 [K02144]
* 107585890: V-type H+-transporting ATPase subunit H [K02144]
* 107584963: V-type proton ATPase catalytic subunit A-like [K02145; EC 7.1.2.2]
* 107591235: V-type proton ATPase catalytic subunit A-like [K02145; EC 7.1.2.2]
* 107592296: V-type proton ATPase catalytic subunit A-like isoform X1 [K02145; EC 7.1.2.2]
* atp6v1aa (107599937): V-type proton ATPase catalytic subunit A [K02145; EC 7.1.2.2]
* atp6v1b2a (107553127): V-type proton ATPase subunit B, brain isoform [K02147]
* 107561397: V-type proton ATPase subunit B, brain isoform-like [K02147]
* 107577335: V-type proton ATPase subunit B, brain isoform-like [K02147]
* 107583641: V-type proton ATPase subunit B, brain isoform-like [K02147]
* 107556386: V-type H+-transporting ATPase subunit C [K02148]
* atp6v1c2 (107558472): V-type H+-transporting ATPase subunit C [K02148]
* 107565194: V-type H+-transporting ATPase subunit C [K02148]
* 107565754: V-type H+-transporting ATPase subunit C [K02148]
* 107589777: V-type H+-transporting ATPase subunit C [K02148]
* atp6v1c1a (107601989): V-type H+-transporting ATPase subunit C [K02148]
* 107559096: V-type H+-transporting ATPase subunit D [K02149]
* 107568214: V-type H+-transporting ATPase subunit D [K02149]
* atp6v1e1a (107572551): V-type H+-transporting ATPase subunit E [K02150]
* 107575294: V-type H+-transporting ATPase subunit E [K02150]
* 107579815: V-type H+-transporting ATPase subunit E [K02150]
* 107579889: V-type H+-transporting ATPase subunit E [K02150]
* atp6v1e1b (107583987): V-type H+-transporting ATPase subunit E [K02150]
* 107557307: V-type H+-transporting ATPase subunit F [K02151]
* atp6v1f (107590479): V-type H+-transporting ATPase subunit F [K02151]
* atp6v1g1 (107566902): V-type H+-transporting ATPase subunit G [K02152]
* 107564008: frizzled-2-like [K02235]
* fzd2 (107583044): frizzled-2-like [K02235]
* 107553488: frizzled-3-like isoform X1 [K02329]
* 107586633: frizzled-3-like [K02329]
* 107589599: frizzled-3-like isoform X1 [K02329]
* 107599066: frizzled-3-like isoform X1 [K02329]
* 107559372: segment polarity protein dishevelled [K02353]
* dvl1b (107560111): segment polarity protein dishevelled [K02353]
* dvl1a (107570850): segment polarity protein dishevelled [K02353]
* 107575491: segment polarity protein dishevelled [K02353]
* 107586546: segment polarity protein dishevelled [K02353]
* dvl3a (107593841): segment polarity protein dishevelled [K02353]
* 107595298: segment polarity protein dishevelled [K02353]
* 107597062: segment polarity protein dishevelled [K02353]
* 107602099: segment polarity protein dishevelled [K02353]
* 107551868: frizzled-4-like [K02354]
* 107600811: frizzled-4-like [K02354]
* 107551950: frizzled-5-like [K02375]
* 107557558: frizzled-8-like [K02375]
* fzd8b (107572999): frizzled-8-like [K02375]
* 107588041: frizzled-8-like [K02375]
* 107598163: frizzled-5-like [K02375]
* fzd6 (107594624): frizzled-6 [K02376]
* 107565291: frizzled-1-like [K02432]
* fzd7b (107581350): frizzled-7-A-like [K02432]
* 107584796: frizzled-7-A-like [K02432]
* 107593015: frizzled-7-A-like [K02432]
* fzd7a (107596530): frizzled-7 [K02432]
* 107601959: frizzled-1-like [K02432]
* 107550618: phosphoinositide-3-kinase regulatory subunit alpha/beta/delta [K02649]
* 107556985: phosphoinositide-3-kinase regulatory subunit alpha/beta/delta [K02649]
* 107586063: phosphoinositide-3-kinase regulatory subunit alpha/beta/delta [K02649]
* pik3r3a (107593753): phosphoinositide-3-kinase regulatory subunit alpha/beta/delta [K02649]
* pik3r3b (107594617): phosphoinositide-3-kinase regulatory subunit alpha/beta/delta [K02649]
* pik3r1 (107595995): phosphoinositide-3-kinase regulatory subunit alpha/beta/delta [K02649]
* 107600587: phosphoinositide-3-kinase regulatory subunit alpha/beta/delta [K02649]
* prkcab (107556610): protein kinase C alpha type-like isoform X1 [K02677; EC 2.7.11.13]
* 107569462: protein kinase C alpha type [K02677; EC 2.7.11.13]
* 107571174: classical protein kinase C alpha type [K02677; EC 2.7.11.13]
* prkcaa (107586338): protein kinase C alpha type-like [K02677; EC 2.7.11.13]
* 107558311: GTPase HRas-like [K02833]
* 107562835: GTPase HRas-like isoform X1 [K02833]
* 107596435: GTPase HRas isoform X1 [K02833]
* 107600445: GTPase HRas-like [K02833]
* 107555113: frizzled-10-A-like [K02842]
* 107557825: frizzled-9-like [K02842]
* 107557826: frizzled-9-like [K02842]
* 107563503: frizzled-9-like [K02842]
* 107572577: frizzled-9-like [K02842]
* 107574912: frizzled-10-B-like [K02842]
* 107600608: frizzled-9 [K02842]
* 107569942: low density lipoprotein receptor-related protein 5/6 [K03068]
* lrp6 (107570162): low density lipoprotein receptor-related protein 5/6 [K03068]
* lrp5 (107581849): low density lipoprotein receptor-related protein 5/6 [K03068]
* 107583136: low density lipoprotein receptor-related protein 5/6 [K03068]
* 107583137: low density lipoprotein receptor-related protein 5/6 [K03068]
* 107551994: glycogen synthase kinase-3 beta isoform X1 [K03083; EC 2.7.11.26]
* gsk3ba (107559500): glycogen synthase kinase-3 beta-like isoform X1 [K03083; EC 2.7.11.26]
* 107569048: glycogen synthase kinase-3 beta-like isoform X1 [K03083; EC 2.7.11.26]
* 107553213: son of sevenless [K03099]
* 107562482: son of sevenless [K03099]
* 107571995: son of sevenless [K03099]
* 107602966: son of sevenless [K03099]
* 107597453: tumor necrosis factor-like [K03156]
* tnfrsf1a (107550806): tumor necrosis factor receptor superfamily member 1A-like [K03158]
* 107565829: tumor necrosis factor receptor superfamily member 1A-like isoform X1 [K03158]
* 107593391: tumor necrosis factor receptor superfamily member 1A-like isoform X1 [K03158]
* 107596732: tumor necrosis factor receptor superfamily member 1A-like [K03158]
* 107563635: protein Wnt-1 [K03209]
* 107570486: protein Wnt-1-like [K03209]
* 107568040: eukaryotic translation initiation factor 4B-like [K03258]
* 107548167: S-phase kinase-associated protein 2-like isoform X1 [K03875]
* 107551629: S-phase kinase-associated protein 2-like isoform X1 [K03875]
* grb2a (107561023): growth factor receptor-bound protein 2 [K04364]
* 107573530: growth factor receptor-bound protein 2 [K04364]
* 107583254: growth factor receptor-bound protein 2 [K04364]
* 107602286: growth factor receptor-bound protein 2 [K04364]
* 107560707: serine/threonine-protein kinase B-raf-like [K04365; EC 2.7.11.1]
* braf (107594271): serine/threonine-protein kinase B-raf isoform X1 [K04365; EC 2.7.11.1]
* raf1a (107555780): RAF proto-oncogene serine/threonine-protein kinase-like [K04366; EC 2.7.11.1]
* raf1b (107564278): RAF proto-oncogene serine/threonine-protein kinase [K04366; EC 2.7.11.1]
* 107571214: RAF proto-oncogene serine/threonine-protein kinase-like isoform X1 [K04366; EC 2.7.11.1]
* 107583767: dual specificity mitogen-activated protein kinase kinase 1-like [K04368; EC 2.7.12.2]
* 107596971: dual specificity mitogen-activated protein kinase kinase 1 [K04368; EC 2.7.12.2]
* 107552672: dual specificity mitogen-activated protein kinase kinase 2-like [K04369; EC 2.7.12.2]
* 107575785: dual specificity mitogen-activated protein kinase kinase 2-like [K04369; EC 2.7.12.2]
* map2k2a (107586388): dual specificity mitogen-activated protein kinase kinase 2 [K04369; EC 2.7.12.2]
* 107596877: dual specificity mitogen-activated protein kinase kinase 2-like [K04369; EC 2.7.12.2]
* 107556903: ragulator complex protein LAMTOR3 [K04370]
* lamtor3 (107585233): ragulator complex protein LAMTOR3 [K04370]
* 107567791: mitogen-activated protein kinase 1-like [K04371; EC 2.7.11.24]
* 107590568: mitogen-activated protein kinase 1-like [K04371; EC 2.7.11.24]
* 107599134: mitogen-activated protein kinase 1-like [K04371; EC 2.7.11.24]
* 107599610: mitogen-activated protein kinase 1 [K04371; EC 2.7.11.24]
* 107564200: ribosomal protein S6 kinase alpha-6-like [K04373; EC 2.7.11.1]
* 107566059: ribosomal protein S6 kinase alpha-2-like [K04373; EC 2.7.11.1]
* rps6ka2 (107572026): ribosomal protein S6 kinase alpha-2 isoform X1 [K04373; EC 2.7.11.1]
* 107572332: ribosomal protein S6 kinase alpha-6 isoform X1 [K04373; EC 2.7.11.1]
* 107575734: ribosomal protein S6 kinase alpha-2-like [K04373; EC 2.7.11.1]
* 107582584: ribosomal protein S6 kinase alpha-1-like [K04373; EC 2.7.11.1]
* rps6ka3b (107590208): ribosomal protein S6 kinase alpha-3 isoform X1 [K04373; EC 2.7.11.1]
* rps6ka1 (107590932): ribosomal protein S6 kinase 2 alpha-like [K04373; EC 2.7.11.1]
* 107592284: ribosomal protein S6 kinase alpha-3-like isoform X1 [K04373; EC 2.7.11.1]
* 107599949: ribosomal protein S6 kinase alpha-3-like [K04373; EC 2.7.11.1]
* 107550532: RAC-alpha serine/threonine-protein kinase-like [K04456; EC 2.7.11.1]
* akt2 (107557843): RAC-beta serine/threonine-protein kinase-like [K04456; EC 2.7.11.1]
* akt1 (107564028): RAC-alpha serine/threonine-protein kinase [K04456; EC 2.7.11.1]
* 107565462: RAC-alpha serine/threonine-protein kinase [K04456; EC 2.7.11.1]
* akt2l (107565536): RAC-beta serine/threonine-protein kinase-like [K04456; EC 2.7.11.1]
* 107572728: RAC-beta serine/threonine-protein kinase [K04456; EC 2.7.11.1]
* 107572734: RAC-alpha serine/threonine-protein kinase-like [K04456; EC 2.7.11.1]
* 107585271: RAC-gamma serine/threonine-protein kinase-like [K04456; EC 2.7.11.1]
* akt3 (107587842): RAC-gamma serine/threonine-protein kinase [K04456; EC 2.7.11.1]
* akt3b (107594289): RAC-gamma serine/threonine-protein kinase-like [K04456; EC 2.7.11.1]
* 107598536: RAC-alpha serine/threonine-protein kinase-like [K04456; EC 2.7.11.1]
* 107559325: inhibitor of nuclear factor kappa-B kinase subunit alpha [K04467; EC 2.7.11.10]
* chuk (107601877): inhibitor of nuclear factor kappa-B kinase subunit alpha-like [K04467; EC 2.7.11.10]
* 107549297: rho-related GTP-binding protein RhoA-D-like [K04513]
* 107556503: rho-related GTP-binding protein RhoA-B-like [K04513]
* rhoac (107558917): rho-related GTP-binding protein RhoA-C [K04513]
* 107562777: rho-related GTP-binding protein RhoA-D-like isoform X1 [K04513]
* 107569805: rho-related GTP-binding protein RhoA-D [K04513]
* 107571578: rho-related GTP-binding protein RhoA-D-like [K04513]
* 107579050: transforming protein RhoA-like [K04513]
* 107591763: rho-related GTP-binding protein RhoA-D-like [K04513]
* 107591788: rho-related GTP-binding protein RhoA-B [K04513]
* 107599000: rho-related GTP-binding protein RhoA-A-like [K04513]
* 107603137: rho-related GTP-binding protein RhoA-A [K04513]
* 107554113: insulin-like [K04526]
* 107561280: insulin-like [K04526]
* ins (107596207): insulin [K04526]
* 107599231: insulin-like [K04526]
* 107600181: insulin-like [K04526]
* 107558844: insulin receptor-like [K04527; EC 2.7.10.1]
* 107586934: insulin receptor-like [K04527; EC 2.7.10.1]
* insra (107591352): insulin receptor-like [K04527; EC 2.7.10.1]
* 107593049: insulin receptor-like [K04527; EC 2.7.10.1]
* rps6kb1a (107548877): ribosomal protein S6 kinase beta-1-like [K04688; EC 2.7.11.1]
* 107576702: ribosomal protein S6 kinase beta-1-like [K04688; EC 2.7.11.1]
* 107582630: ribosomal protein S6 kinase beta-1-like [K04688; EC 2.7.11.1]
* 107597508: ribosomal protein S6 kinase beta-1-like [K04688; EC 2.7.11.1]
* 107583745: insulin-like growth factor 1 receptor isoform X1 [K05087; EC 2.7.10.1]
* igf1rb (107594738): insulin-like growth factor 1 receptor [K05087; EC 2.7.10.1]
* 107596941: insulin-like growth factor 1 receptor isoform X1 [K05087; EC 2.7.10.1]
* igf1 (107587753): insulin-like growth factor I [K05459]
* 107590124: insulin-like growth factor I, adult form [K05459]
* 107598996: insulin-like growth factor II isoform X1 [K05459]
* pdpk1b (107554309): 3-phosphoinositide-dependent protein kinase 1-like [K06276; EC 2.7.11.1]
* pdpk1a (107565768): 3-phosphoinositide-dependent protein kinase 1-like isoform X1 [K06276; EC 2.7.11.1]
* 107579591: 3-phosphoinositide-dependent protein kinase 1-like [K06276; EC 2.7.11.1]
* slc3a2b (107548235): 4F2 cell-surface antigen heavy chain-like [K06519]
* 107559405: 4F2 cell-surface antigen heavy chain-like [K06519]
* 107595329: 4F2 cell-surface antigen heavy chain-like [K06519]
* 107597055: 4F2 cell-surface antigen heavy chain-like [K06519]
* 107597056: 4F2 cell-surface antigen heavy chain-like [K06519]
* prkaa2 (107581461): 5'-AMP-activated protein kinase catalytic subunit alpha-2 isoform X1 [K07198; EC 2.7.11.31]
* 107587403: 5'-AMP-activated protein kinase catalytic subunit alpha-1-like [K07198; EC 2.7.11.31]
* 107597029: 5'-AMP-activated protein kinase catalytic subunit alpha-1-like [K07198; EC 2.7.11.31]
* 107597807: 5'-AMP-activated protein kinase catalytic subunit alpha-2-like [K07198; EC 2.7.11.31]
* 107564227: serine/threonine-protein kinase mTOR [K07203; EC 2.7.11.1]
* 107594963: serine/threonine-protein kinase mTOR-like [K07203; EC 2.7.11.1]
* 107553319: regulatory associated protein of mTOR [K07204]
* rptor (107591918): regulatory-associated protein of mTOR isoform X1 [K07204]
* 107589258: eukaryotic translation initiation factor 4E-binding protein 2-like [K07205]
* 107591688: eukaryotic translation initiation factor 4E-binding protein 2-like [K07205]
* 107595695: hamartin-like [K07206]
* 107594329: tuberous sclerosis 2 [K07207]
* 107598529: tuberous sclerosis 2 [K07207]
* 107554375: GTP-binding protein Rheb-like [K07208]
* rheb (107566922): GTP-binding protein Rheb [K07208]
* 107569465: GTP-binding protein Rheb-like [K07208]
* rhebl1 (107586343): GTP-binding protein Rheb-like [K07208]
* ikbkb (107559596): inhibitor of nuclear factor kappa-B kinase subunit beta [K07209; EC 2.7.11.10]
* stk11 (107570363): serine/threonine-protein kinase STK11 [K07298; EC 2.7.11.1]
* 107549277: ras-like protein isoform X1 [K07827]
* 107560753: GTPase HRas-like [K07827]
* 107567516: GTPase HRas-like [K07827]
* 107595236: ras-like protein isoform X1 [K07827]
* 107566814: GTPase NRas [K07828]
* 107598969: GTPase NRas-like [K07828]
* mlst8 (107584222): target of rapamycin complex subunit LST8 [K08266]
* ulk2 (107586251): serine/threonine-protein kinase ULK2 isoform X1 [K08269; EC 2.7.11.1]
* 107597580: serine/threonine-protein kinase ULK2-like [K08269; EC 2.7.11.1]
* 107595162: DNA-damage-inducible transcript 4 [K08270]
* ddit4 (107597745): DNA-damage-inducible transcript 4 [K08270]
* strada (107548327): STE20-related kinase adapter protein alpha-like [K08271]
* 107583037: STE20-related kinase adapter protein alpha-like [K08271]
* 107560755: calcium-binding protein 39-like isoform X1 [K08272]
* 107554539: CAP-Gly domain-containing linker protein 1-like isoform X1 [K10421]
* 107567280: CAP-Gly domain-containing linker protein 1-like isoform X1 [K10421]
* telo2 (107556672): telomere length regulation protein TEL2 homolog [K11137]
* 107549055: serine/threonine-protein kinase Sgk1-like [K13302; EC 2.7.11.1]
* sgk1 (107571333): serine/threonine-protein kinase Sgk1 [K13302; EC 2.7.11.1]
* 107578381: serine/threonine-protein kinase Sgk1-like [K13302; EC 2.7.11.1]
* 107578731: serine/threonine-protein kinase Sgk1-like [K13302; EC 2.7.11.1]
* 107595908: serine/threonine-protein kinase Sgk1-like [K13302; EC 2.7.11.1]
* sec13 (107557974): protein SEC13 homolog [K14004]
* 107562731: protein SEC13 homolog [K14004]
* slc38a9 (107564110): solute carrier family 38 (sodium-coupled neutral amino acid transporter), member 9 [K14995]
* 107566906: solute carrier family 38 (sodium-coupled neutral amino acid transporter), member 9 [K14995]
* rnf152 (107567413): E3 ubiquitin-protein ligase rnf152-like [K15705; EC 2.3.2.27]
* 107584540: E3 ubiquitin-protein ligase rnf152-like [K15705; EC 2.3.2.27]
* 107554876: phosphatidate phosphatase LPIN2-like isoform X1 [K15728; EC 3.1.3.4]
* 107556641: phosphatidate phosphatase LPIN2-like isoform X1 [K15728; EC 3.1.3.4]
* 107582339: phosphatidate phosphatase LPIN2-like [K15728; EC 3.1.3.4]
* lpin2 (107584234): phosphatidate phosphatase LPIN2-like isoform X1 [K15728; EC 3.1.3.4]
* 107590921: phosphatidate phosphatase LPIN1-like isoform X1 [K15728; EC 3.1.3.4]
* lpin1b (107593263): phosphatidate phosphatase LPIN1-like [K15728; EC 3.1.3.4]
* 107594822: phosphatidate phosphatase LPIN1-like isoform X1 [K15728; EC 3.1.3.4]
* akt1s1 (107551160): proline-rich AKT1 substrate 1 [K16184]
* 107564011: proline-rich AKT1 substrate 1 [K16184]
* 107577586: proline-rich AKT1 substrate 1 [K16184]
* 107564202: Ras-related GTP-binding protein A/B [K16185]
* rraga (107575563): Ras-related GTP-binding protein A/B [K16185]
* rragcb (107551762): Ras-related GTP-binding protein C/D [K16186]
* 107559665: Ras-related GTP-binding protein C/D [K16186]
* 107564985: Ras-related GTP-binding protein C/D [K16186]
* 107583676: Ras-related GTP-binding protein C/D [K16186]
* rragca (107587757): ras-related GTP-binding protein C [K16186]
* 107597129: Ras-related GTP-binding protein C/D [K16186]
* lamtor5 (107550480): ragulator complex protein LAMTOR5 [K16344]
* 107557144: STE20-related kinase adapter protein beta-like [K17532]
* stradb (107582358): STE20-related kinase adapter protein beta-like [K17532]
* prkcb (107564527): protein kinase C beta type isoform X1 [K19662; EC 2.7.11.13]
* 107590404: protein kinase C beta type-like isoform X1 [K19662; EC 2.7.11.13]
* 107590741: protein kinase C beta type-like [K19662; EC 2.7.11.13]
* 107601253: protein kinase C beta type isoform X1 [K19662; EC 2.7.11.13]
* prkcg (107549470): protein kinase C alpha type-like [K19663; EC 2.7.11.13]
* 107598407: LOW QUALITY PROTEIN: protein kinase C gamma type-like [K19663; EC 2.7.11.13]
* 107563712: growth factor receptor-bound protein 10-like [K20064]
* 107601668: growth factor receptor-bound protein 10-like isoform X1 [K20064]
* 107578469: sestrin 2 [K20394]
* sesn2 (107593595): sestrin 2 [K20394]
* tbc1d7 (107567032): TBC1 domain family member 7 [K20396]
* lamtor1 (107558853): ragulator complex protein LAMTOR1 [K20397]
* 107558854: ragulator complex protein LAMTOR1 [K20397]
* 107592135: ragulator complex protein LAMTOR2 [K20398]
* 107592476: ragulator complex protein LAMTOR2 [K20398]
* 107557308: ragulator complex protein LAMTOR4 [K20399]
* lamtor4 (107590499): ragulator complex protein LAMTOR4 [K20399]
* 107551558: folliculin-interacting protein 2-like [K20401]
* 107554078: DEP domain-containing mTOR-interacting protein [K20402]
* 107563252: DEP domain-containing mTOR-interacting protein [K20402]
* 107581528: DEP domain-containing mTOR-interacting protein [K20402]
* 107596624: DEP domain-containing mTOR-interacting protein [K20402]
* tti1 (107550158): TELO2-interacting protein 1 homolog [K20403]
* 107555510: DEP domain-containing protein 5-like [K20404]
* nprl2 (107562887): nitrogen permease regulator 2 [K20405]
* 107596811: nitrogen permease regulator 3-like protein isoform X1 [K20406]
* wdr24 (107555145): SEA/GATOR complex protein SEA2/WDR24 [K20408]
* wdr24 (107556677): SEA/GATOR complex protein SEA2/WDR24 [K20408]
* wdr59 (107573087): SEA/GATOR complex protein SEA3/WDR59 [K20409]
* mapkap1 (107557587): target of rapamycin complex 2 subunit MAPKAP1/AVO1 [K20410]
* 107591490: target of rapamycin complex 2 subunit MAPKAP1/AVO1 [K20410]
* 107548792: serine/threonine-protein kinase ULK1-like [K21357; EC 2.7.11.1]
* ulk1a (107553829): serine/threonine-protein kinase ULK1-like [K21357; EC 2.7.11.1]
* 107566016: serine/threonine-protein kinase ULK1-like [K21357; EC 2.7.11.1]
* 107595678: serine/threonine-protein kinase ULK1-like isoform X1 [K21357; EC 2.7.11.1]
* castor1 (107599144): cytosolic arginine sensor for mTORC1 subunit 1 [K23080]
